Guanine degradation in Coprinopsis cinerea okayama7#130

Class: Purine metabolism. Proteins placed by automatic annotation (unreviewed entries).

Sub-pathway: xanthine from guanine
Step 1 of 1: guanine deaminase (EC 3.5.4.3). Genes: CC1G_01018 (A8NE81)
  guanine + H2O + H(+) = xanthine + NH4(+) [RHEA:14665]
